# Phenylalanine metabolism - Blautia liquoris
KEGG pathway bliq00360
Organism: Blautia liquoris (Prokaryotes > Bacteria > Clostridia > Blautia)
Genes are placed on KEGG's reference pathway by orthology. The organism may not use every step.
Only part of this genome's gene assignments is listed here.
Class: Metabolism > Amino acid metabolism

[Reactions]
trans-Cinnamate => Phenylpropanoate. Phenylpropanoate + NAD+ <=> trans-Cinnamate + NADH + H+ (R02252, EC 1.3.1.31). Catalysed by 2-enoate reductase: INP51_10805.
